Organism: Arenibacter troitsensis. Proteins placed by automatic annotation (unreviewed entries).

Sub-pathway: heme O from protoheme
Step 1 of 1: heme o synthase (EC 2.5.1.141). Genes: ctaB (SAMN03080602_00187, A0A1X7HY08)
  heme b + (2E,6E)-farnesyl diphosphate + H2O = Fe(II)-heme o + diphosphate [RHEA:28070]

Pathway: heme O biosynthesis (porphyrin-containing compound metabolism) in Arenibacter troitsensis.
